CDP-diacylglycerol biosynthesis in Limosilactobacillus equigenerosi DSM 18793 = JCM 14505

Class: Phospholipid metabolism. Proteins placed by automatic annotation (unreviewed entries).

Sub-pathway: CDP-diacylglycerol from sn-glycerol 3-phosphate
Step 3 of 3: phosphatidate cytidylyltransferase (EC 2.7.7.41). Genes: FC21_GL001504 (A0A0R1UL31)
  a 1,2-diacyl-sn-glycero-3-phosphate + CTP + H(+) = a CDP-1,2-diacyl-sn-glycerol + diphosphate [RHEA:16229]
